Organism: Actinopolyspora mortivallis. Proteins placed by automatic annotation (unreviewed entries).

Other members. Genes: CEP50_13465 (A0A2T0GUT6), pgsA (CEP50_05765, A0A2T0GZ78)

Pathway: phospholipid metabolism (lipid metabolism) in Actinopolyspora mortivallis.
